Pentose phosphate pathway in Microvirga ossetica V53m

Genome GCF_002741015.1 (Alphaproteobacteria); 6 of 8 orthologous groups present.

- Pgl, 6-phosphogluconolactonase (COG0363; EC 3.1.1.31): BB934_RS10130 (WP_099509516.1, 249 aa), BB934_RS34805 (WP_099514384.1, 234 aa)
  6-phospho-D-glucono-1,5-lactone + H2O = 6-phospho-D-gluconate + H(+)
- Rpe, Ribulose-5-phosphate 3-epimerase (COG0036; EC 5.1.3.1): BB934_RS20640 (WP_099511307.1, 223 aa)
  D-ribulose 5-phosphate = D-xylulose 5-phosphate
- RpiA, Ribose 5-phosphate isomerase A (COG0120; EC 5.3.1.6): BB934_RS04225 (WP_237050290.1, 211 aa)
  aldehydo-D-ribose 5-phosphate = D-ribulose 5-phosphate
- RpiB, Ribose 5-phosphate isomerase B (COG0698; EC 5.3.1.6): BB934_RS22150 (WP_099511551.1, 148 aa)
  aldehydo-D-ribose 5-phosphate = D-ribulose 5-phosphate
- TktA, Transketolase (COG0021; EC 2.2.1.1): BB934_RS08880 (WP_237050305.1, 644 aa), BB934_RS30940 (WP_099513722.1, 664 aa)
  D-sedoheptulose 7-phosphate + D-glyceraldehyde 3-phosphate = aldehydo-D-ribose 5-phosphate + D-xylulose 5-phosphate
- TalB, Transaldolase (COG0176; EC 2.2.1.2): BB934_RS10815 (WP_099509635.1, 323 aa)
  D-sedoheptulose 7-phosphate + D-glyceraldehyde 3-phosphate = D-erythrose 4-phosphate + beta-D-fructose 6-phosphate
Not found in this genome: Zwf (COG0364), Gnd (COG0362)
